ceramide and sphingolipid recycling and degradation (yeast) in Chlorella ohadii
Subsystem of Chlorella Ohadii GEM (fayazsoleymani/c_ohadii_GEM), a genome-scale metabolic model of Chlorella ohadii. It holds 4 reactions and 11 genes.

1. sphinganine kinase, EC 2.7.1.91
   ATP + sphinganine => sphinganine 1-phosphate + H+ + ADP  (cytoplasm)
   Genes: KAI7836794.1

2. palmitate:CoA ligase (AMP-forming);palmitate-CoA ligase, EC 6.2.1.3
   CoA + palmitate + ATP => AMP + diphosphate + palmitoyl-CoA  (cytoplasm)
   Genes: KAI7835839.1 or KAI7841264.1 or KAI7842010.1 or KAI7842011.1 or KAI7842012.1 or KAI7842469.1 or KAI7845744.1 or KAI7845921.1

3. dihydrosphingosine phosphate lyase, EC 4.1.2.27
   sphinganine 1-phosphate => palmitaldehyde + O-phosphoethanolamine  (endoplasmicReticulum)
   Genes: KAI7840937.1

4. sphinganine 1-phosphate phosphatase
   H2O + sphinganine 1-phosphate => sphinganine + phosphate  (endoplasmicReticulum)
   Genes: KAI7840444.1